Longevity regulating pathway - multiple species - Lycorma delicatula (spotted lanternfly)
KEGG pathway lda04213
Organism: Lycorma delicatula (spotted lanternfly) (Eukaryotes > Animals > Insects > other Insecta)
Genes are placed on KEGG's reference pathway by orthology. The organism may not use every step.
Only part of this genome's gene assignments is listed here.
Class: Organismal Systems > Aging

[Interactions and regulation (reference wiring, genes placed by orthology)]
Key: -> activation, -| inhibition, => induced expression, =| repressed expression, --- binding, -+- dissociation, ..> indirect effect, -/- lost interaction, ... state change.
Ras85D/142322071 [KRAS] -> Pi3K92E/Pi3K21B
Pi3K92E/Pi3K21B -> Phosphatidylinositol-3,4,5-trisphosphate
Phosphatidylinositol-3,4,5-trisphosphate -> Akt
Akt -> Ac76E group (Ac76E, Ac3, Ac78C, Ac13E, 142333613 [ADCY1], 142319904 [ADCY5])
Akt -| foxo (phosphorylation)
Akt -> mTor/raptor/PRAS40 (phosphorylation)
Akt -> AMPKalpha/alc (indirect effect)
Ac76E group -> 3',5'-Cyclic AMP
3',5'-Cyclic AMP -> Pka-C1/142319971 [PKA]
Pka-C1/142319971 [PKA] -| foxo (phosphorylation)
foxo => Cat; Atg5
AMPKalpha/alc -| mTor/raptor/PRAS40
mTor/raptor/PRAS40 -> S6k (phosphorylation)
Akt -> mTor/raptor (phosphorylation)
foxo => 142328725 [HSPA1_6_8]/142332217 [HSPA1_6_8]/142329893 [CRYAB]
mTor/raptor -> S6k (phosphorylation)
mTor/raptor -| Thor
Thor => 142328725 [HSPA1_6_8]/142332217 [HSPA1_6_8]/142329893 [CRYAB]
AMPKalpha/alc -| mTor/raptor
142331555 [INSR] -> Pi3K92E
Pi3K92E -> Phosphatidylinositol-3,4,5-trisphosphate
S6k -| fkh
fkh => Cat

[Genes]
Pi3K92E (142333851): phosphatidylinositol-4,5-bisphosphate 3-kinase catalytic subunit alpha/beta/delta [K00922; EC 2.7.1.153]
Pi3K21B (142323676): phosphoinositide-3-kinase regulatory subunit alpha/beta/delta [K02649]
142328725: heat shock-related 70 kDa protein 2-like [K03283]
142332217: heat shock 70 kDa protein cognate 2-like [K03283]
142320429: ATP-dependent Clp protease ATP-binding subunit ClpB [K03695]
Cat (142329336): catalase [K03781; EC 1.11.1.6]
142319971: cAMP-dependent protein kinase catalytic subunit 1-like [K04345; EC 2.7.11.11]
Pka-C1 (142327330): (RefSeq) protein kinase, cAMP-dependent, catalytic subunit 1 [K04345; EC 2.7.11.11]
Akt (142331086): RAC serine/threonine-protein kinase [K04456; EC 2.7.11.1]
142331555: insulin receptor-like [K04527; EC 2.7.10.1]
S6k (142324023): ribosomal protein S6 kinase beta [K04688; EC 2.7.11.1]
HDAC1 (142326758): histone deacetylase 1/2 [K06067; EC 3.5.1.98]
AMPKalpha (142329340): 5'-AMP-activated protein kinase, catalytic alpha subunit [K07198; EC 2.7.11.31]
alc (142326305): 5'-AMP-activated protein kinase, regulatory beta subunit [K07199]
mTor (142323892): serine/threonine-protein kinase mTOR [K07203; EC 2.7.11.1]
raptor (142330026): regulatory associated protein of mTOR [K07204]
142322071: GTPase KRas [K07827]
Ras85D (142327496): GTPase KRas [K07827]
fkh (142325130): forkhead box protein A2, hepatocyte nuclear factor 3-beta [K08035]
142333613: adenylate cyclase 1 [K08041; EC 4.6.1.1]
Ac76E (142326301): adenylate cyclase 2 [K08042; EC 4.6.1.1]
Ac3 (142320355): adenylate cyclase 3 [K08043; EC 4.6.1.1]
142319904: adenylate cyclase 5 [K08045; EC 4.6.1.1]
Ac78C (142333499): adenylate cyclase 8 [K08048; EC 4.6.1.1]
Ac13E (142318876): adenylate cyclase 9 [K08049; EC 4.6.1.1]
Atg5 (142328227): autophagy-related protein 5 [K08339]
foxo (142321346): forkhead box protein O3 [K09408]
142329893: alpha-crystallin A chain-like [K09542]
PRAS40 (142332620): proline-rich AKT1 substrate 1 [K16184]
Thor (142334347): (RefSeq) eukaryotic translation initiation factor 4E binding protein thor [K18644]
